L-tryptophan degradation via kynurenine pathway in Humibacter ginsenosidimutans

Class: Amino-acid degradation. Proteins placed by automatic annotation (unreviewed entries).

Sub-pathway: L-kynurenine from L-tryptophan
Step 1 of 2: tryptophan 2,3-dioxygenase (EC 1.13.11.11). Genes: kynA (FPZ11_06860, A0A5B8M2M6)
  L-tryptophan + O2 = N-formyl-L-kynurenine [RHEA:24536]
